Organism: Homo sapiens

Predicted complexes listed under this subunit:
1. RSPH3, [this subunit], RSPH14 [hu.MAP2, hu.MAP3]

Subunit: ROPN1L